Organism: [Actinomadura] parvosata subsp. kistnae. Proteins placed by automatic annotation (unreviewed entries).

Member: enoyl-[acyl-carrier-protein] reductase (NADH) (EC 1.3.1.9). Genes: BKM31_06155 (A0A1U9ZT48)
  a 2,3-saturated acyl-[ACP] + NAD(+) = a (2E)-enoyl-[ACP] + NADH + H(+) [RHEA:10240]

Pathway: mycolic acid biosynthesis (lipid metabolism) in [Actinomadura] parvosata subsp. kistnae.
